One subsystem of Gut microbiome atlas model msp_0335, a genome-scale metabolic model of unclassified Alistipes (metagenomic species pangenome msp_0335): 6 reactions.
The model file names no subsystems; reactions are grouped by the subsystem or pathway that their identifiers have in BiGG, VMH, KEGG or MetaCyc, so a group may be only a fragment of its pathway.

1. 2-hydroxymuconic semi-aldehyde, EC 3.7.1.9
   H2O + 2-Hydroxymuconic semialdehyde -> Formate + H+ + Oxopent-4-enoate  (cytosol)

2. 4-Carboxymuconolactone carboxy-lyase, EC 4.1.1.44
   H+ + 4-Carboxymuconolactone <-> CO2 + 3-oxoadipate-enol-lactone  (cytosol)

3. 4-Carboxymethylbut-3-en-4-olide enol-lactonohydrolase, EC 3.1.1.24
   H2O + 3-oxoadipate-enol-lactone -> H+ + 3-Oxoadipate  (cytosol)

4. 2-Hydroxy-2-hydropyrone-4,6-dicarboxylate:NAD+ 6-oxidoreductase, EC 1.2.1.45
   NAD + 2-Hydroxy-2-hydropyrone-4,6-dicarboxylate -> NADH + H+ + 2-Pyrone-4,6-dicarboxylate  (cytosol)

5. 2-Hydroxy-2-hydropyrone-4,6-dicarboxylate:NADP+ 6-oxidoreductase, EC 1.2.1.45
   NADP + 2-Hydroxy-2-hydropyrone-4,6-dicarboxylate <-> NADPH + H+ + 2-Pyrone-4,6-dicarboxylate  (cytosol)

6. rxn03864, EC 1.1.1.-
   NADH + H+ + 2-Oxocyclohexane-1-carbonyl-CoA -> NAD + 2-Hydroxycyclohexane-1-carboxyl-CoA  (cytosol)

Subsystem: Benzoate degradation